Thiamine diphosphate biosynthesis in Neisseria sicca ATCC 29256

Class: Cofactor biosynthesis. Proteins placed by automatic annotation (unreviewed entries).

Sub-pathway: thiamine phosphate from 4-amino-2-methyl-5-diphosphomethylpyrimidine and 4-methyl-5-(2-phosphoethyl)-thiazole
Step 1 of 1: thiamine phosphate synthase (EC 2.5.1.3). Genes: thiE (NEISICOT_02209, C6M6Q7)
  2-[(2R,5Z)-2-carboxy-4-methylthiazol-5(2H)-ylidene]ethyl phosphate + 4-amino-2-methyl-5-(diphosphooxymethyl)pyrimidine + 2 H(+) = thiamine phosphate + CO2 + diphosphate [RHEA:47844]
  2-(2-carboxy-4-methylthiazol-5-yl)ethyl phosphate + 4-amino-2-methyl-5-(diphosphooxymethyl)pyrimidine + 2 H(+) = thiamine phosphate + CO2 + diphosphate [RHEA:47848]
  4-methyl-5-(2-phosphooxyethyl)-thiazole + 4-amino-2-methyl-5-(diphosphooxymethyl)pyrimidine + H(+) = thiamine phosphate + diphosphate [RHEA:22328]

Sub-pathway: thiamine diphosphate from thiamine phosphate
Step 1 of 1: thiamine-phosphate kinase (EC 2.7.4.16). Genes: thiL (NEISICOT_02272, C6M6W9)
  thiamine phosphate + ATP = thiamine diphosphate + ADP [RHEA:15913]

Not placed at a step:
Member: thiazole synthase (EC 2.8.1.10). Genes: thiG (NEISICOT_02213, C6M6R1)
  [ThiS sulfur-carrier protein]-C-terminal-Gly-aminoethanethioate + 2-iminoacetate + 1-deoxy-D-xylulose 5-phosphate = [ThiS sulfur-carrier protein]-C-terminal Gly-Gly + 2-[(2R,5Z)-2-carboxy-4-methylthiazol-5(2H)-ylidene]ethyl phosphate + 2 H2O + H(+) [RHEA:26297]
Other members. Genes: thiD (NEISICOT_00524, C6M1Y6)
